Tryptophan metabolism - Collimonas fungivorans
KEGG pathway cfu00380
Organism: Collimonas fungivorans (Prokaryotes > Bacteria > Betaproteobacteria > Collimonas)
Derived from the reference map by orthology, which does not show that the pathway is active here.
Class: Metabolism > Amino acid metabolism

## Reactions
* L-Tryptophan => L-Formylkynurenine. L-Tryptophan + Oxygen <=> L-Formylkynurenine (R00678, EC 1.13.11.11). Catalysed by tryptophan 2,3-dioxygenase: CFU_3323.
* L-Formylkynurenine => L-Kynurenine. L-Formylkynurenine + H2O <=> Formate + L-Kynurenine (R01959, EC 3.5.1.9). Catalysed by arylformamidase: CFU_3321.
* 3-Hydroxy-L-kynurenine => 3-Hydroxyanthranilate. 3-Hydroxy-L-kynurenine + H2O <=> 3-Hydroxyanthranilate + L-Alanine (R02668, EC 3.7.1.3). Catalysed by kynureninase: kynU (CFU_3322).
* 3-Hydroxyanthranilate => Cinnavalininate. 2 3-Hydroxyanthranilate + 4 Oxygen <=> Cinnavalininate + 2 Superoxide + 2 Hydrogen peroxide + 2 H+ (R02670, EC 1.11.1.21, 1.11.1.6). Catalysed by catalase: katB (CFU_1456); catalase-peroxidase: katG (CFU_2793).
* Indole-3-acetaldehyde => Indole-3-acetate. Indole-3-acetaldehyde + NAD+ + H2O <=> Indole-3-acetate + NADH + H+ (R02678, EC 1.2.1.3). Catalysed by aldehyde dehydrogenase (NAD+): CFU_2195, alkH (CFU_2272), CFU_0325.
* (Indol-3-yl)acetamide => Indole-3-acetate. (Indol-3-yl)acetamide + H2O <=> Indole-3-acetate + Ammonia (R03096, EC 3.5.1.4). Catalysed by amidase: amiE (CFU_2925).
* L-Formylkynurenine => Formylanthranilate. L-Formylkynurenine + H2O <=> Formylanthranilate + L-Alanine (R03936, EC 3.7.1.3). Catalysed by kynureninase: kynU.
* Formylanthranilate => Anthranilate. Formylanthranilate + H2O <=> Formate + Anthranilate (R00988, EC 3.5.1.9). Catalysed by arylformamidase: CFU_3321.
* L-Kynurenine => Anthranilate. L-Kynurenine + H2O <=> Anthranilate + L-Alanine (R00987, EC 3.7.1.3). Catalysed by kynureninase: kynU.
* 2-Oxoadipate => Glutaryl-CoA. 2-Oxoadipate + CoA + NAD+ <=> Glutaryl-CoA + CO2 + NADH + H+ (R01933, EC 1.2.1.-). Catalysed by dihydrolipoyl dehydrogenase: odhL (CFU_1754), lpd (CFU_3556); 2-oxoglutarate dehydrogenase E2 component (dihydrolipoamide succinyltransferase): sucB (CFU_1753).
* Glutaryl-CoA => Crotonoyl-CoA. Glutaryl-CoA + Electron-transferring flavoprotein <=> Crotonoyl-CoA + Reduced electron-transferring flavoprotein + CO2 (R02488, EC 1.3.8.6). Catalysed by glutaryl-CoA dehydrogenase: gcdH (CFU_2597).
* Crotonoyl-CoA => (S)-3-Hydroxybutanoyl-CoA. (S)-3-Hydroxybutanoyl-CoA <=> Crotonoyl-CoA + H2O (R03026, EC 4.2.1.17). Catalysed by enoyl-CoA hydratase: paaF (CFU_0708); 3-hydroxyacyl-CoA dehydrogenase / enoyl-CoA hydratase / 3-hydroxybutyryl-CoA epimerase: fadB2 (CFU_1211).
* (S)-3-Hydroxybutanoyl-CoA => Acetoacetyl-CoA. (S)-3-Hydroxybutanoyl-CoA + NAD+ <=> Acetoacetyl-CoA + NADH + H+ (R01975, EC 1.1.1.35). Catalysed by 3-hydroxyacyl-CoA dehydrogenase / enoyl-CoA hydratase / 3-hydroxybutyryl-CoA epimerase: fadB2.
* Acetoacetyl-CoA => Acetyl-CoA. 2 Acetyl-CoA <=> CoA + Acetoacetyl-CoA (R00238, EC 2.3.1.9). Catalysed by acetyl-CoA C-acetyltransferase: fadA2 (CFU_4265), CFU_3460, bktB (CFU_0489), CFU_1212.
* 5-Hydroxy-N-formylkynurenine => 5-Hydroxykynurenine. 5-Hydroxy-N-formylkynurenine + H2O <=> 5-Hydroxykynurenine + Formate (R04911, EC 3.5.1.9). Catalysed by arylformamidase: CFU_3321.
* 5-Hydroxyindoleacetaldehyde => 5-Hydroxyindoleacetate. 5-Hydroxyindoleacetaldehyde + NAD+ + H2O <=> 5-Hydroxyindoleacetate + H+ + NADH (R04903, EC 1.2.1.3). Catalysed by aldehyde dehydrogenase (NAD+): CFU_2195, alkH, CFU_0325.
